EMBL GEMs Bartonella birtlesii IBS 325: Glutamate metabolism
Organism: Bartonella birtlesii IBS 325
3 reactions and 4 genes.
The model file names no subsystems; reactions are grouped by the subsystem or pathway that their identifiers have in BiGG, VMH, KEGG or MetaCyc, so a group may be only a fragment of its pathway.

- ATP + L-Glutamate + Ammonium => ADP + L-Glutamine + H+ + Phosphate in the cytosol. Glutamine synthetase (EC 6.3.1.2), encoded by WP_006589163.1 or WP_017196377.1.
- L-Glutamine + H2O => L-Glutamate + Ammonium in the cytosol. Glutaminase (EC 6.3.5.5), encoded by WP_017196216.1.
- L-Glutamate + H2O + Nicotinamide adenine dinucleotide => 2-Oxoglutarate + H+ + Nicotinamide adenine dinucleotide - reduced + Ammonium in the cytosol. Glutamate dehydrogenase  NAD (EC 1.4.1.4), encoded by WP_017196109.1.